A KEGG organism pathway
Organism: Kyrpidia spormannii (Prokaryotes > Bacteria > Bacilli > Kyrpidia)
Derived from the reference map by orthology, which does not show that the pathway is active here.

## Reaction sequence 1 (genes listed for only part of it)
Step 1: Acetyl-CoA => Pyruvate. 2 Reduced ferredoxin + Acetyl-CoA + CO2 + 2 H+ <=> 2 Oxidized ferredoxin + Pyruvate + CoA (R01196, EC 1.2.7.11). Catalysed by 2-oxoglutarate/2-oxoacid ferredoxin oxidoreductase subunit alpha: CVV65_03950; 2-oxoglutarate/2-oxoacid ferredoxin oxidoreductase subunit beta: CVV65_03945.
Step 2: Pyruvate => Phosphoenolpyruvate. ATP + Pyruvate + Orthophosphate <=> AMP + Phosphoenolpyruvate + Diphosphate (R00206, EC 2.7.9.1). Catalysed by pyruvate, orthophosphate dikinase: CVV65_05330.
Step 3: Phosphoenolpyruvate => Oxaloacetate. Reaction R00345. No gene is listed for this step.
* Alternative to steps 2-3: Pyruvate => Oxaloacetate. ATP + Pyruvate + HCO3- <=> ADP + Orthophosphate + Oxaloacetate (R00344, EC 6.4.1.1). Catalysed by pyruvate carboxylase: CVV65_06990.
Step 4: Oxaloacetate => (S)-Malate. (S)-Malate + NAD+ <=> Oxaloacetate + NADH + H+ (R00342, EC 1.1.1.37). Catalysed by malate dehydrogenase: mdh (CVV65_12105), mdh (CVV65_12955).
Step 5: (S)-Malate <=> Fumarate. (S)-Malate <=> Fumarate + H2O (R01082, EC 4.2.1.2). Catalysed by fumarate hydratase, class I: CVV65_13105; fumarate hydratase, class II: aspA (CVV65_04020).
Step 6: Fumarate <=> Succinate. Quinone + Succinate <=> Hydroquinone + Fumarate (R02164, EC 1.3.5.1). Catalysed by succinate dehydrogenase flavoprotein subunit: CVV65_04630; succinate dehydrogenase iron-sulfur subunit: CVV65_04635; succinate dehydrogenase cytochrome b subunit: CVV65_04625.
Step 7: Succinate => Succinyl-CoA. ATP + Succinate + CoA <=> ADP + Orthophosphate + Succinyl-CoA (R00405, EC 6.2.1.5). Catalysed by succinyl-CoA synthetase alpha subunit: CVV65_08970; succinyl-CoA synthetase beta subunit: CVV65_08975.
Step 8: Succinyl-CoA => 2-Oxoglutarate. 2 Reduced ferredoxin + Succinyl-CoA + CO2 + 2 H+ <=> 2 Oxidized ferredoxin + 2-Oxoglutarate + CoA (R01197, EC 1.2.7.11, 1.2.7.3). Catalysed by 2-oxoglutarate/2-oxoacid ferredoxin oxidoreductase subunit alpha: CVV65_03950; 2-oxoglutarate/2-oxoacid ferredoxin oxidoreductase subunit beta: CVV65_03945.
Step 9: 2-Oxoglutarate => Isocitrate. Isocitrate + NADP+ <=> 2-Oxoglutarate + CO2 + NADPH + H+ (R00267, EC 1.1.1.42). Catalysed by isocitrate dehydrogenase: CVV65_12110.
Step 10: Isocitrate => cis-Aconitate. Isocitrate <=> cis-Aconitate + H2O (R01900, EC 4.2.1.3). Catalysed by aconitate hydratase: acnA (CVV65_12615).
Step 11: cis-Aconitate => Citrate. Citrate <=> cis-Aconitate + H2O (R01325, EC 4.2.1.3). Catalysed by aconitate hydratase: acnA.
Step 12: Citrate => (3S)-Citryl-CoA. Reaction R01322. No gene is listed for this step.
Step 13: (3S)-Citryl-CoA => Oxaloacetate + Acetyl-CoA. Reaction R00354. No gene is listed for this step.

## Further reactions
* Acetyl-CoA => Malonyl-CoA. ATP + Acetyl-CoA + HCO3- <=> ADP + Orthophosphate + Malonyl-CoA (R00742, EC 6.4.1.2). Catalysed by acetyl-CoA carboxylase, biotin carboxylase subunit: CVV65_02990, accC (CVV65_05085); acetyl-CoA carboxylase carboxyl transferase subunit alpha: CVV65_12125; acetyl-CoA carboxylase carboxyl transferase subunit beta: CVV65_12130; acetyl-CoA carboxylase biotin carboxyl carrier protein: CVV65_02995, CVV65_03370, accB (CVV65_05080).
* (R)-Methylmalonyl-CoA <=> Succinyl-CoA (R00833, EC 5.4.99.2). Catalysed by methylmalonyl-CoA mutase, N-terminal domain: CVV65_09705; methylmalonyl-CoA mutase, C-terminal domain: mce (CVV65_09700).
* Acetoacetyl-CoA => Acetyl-CoA. 2 Acetyl-CoA <=> CoA + Acetoacetyl-CoA (R00238, EC 2.3.1.9). Catalysed by acetyl-CoA C-acetyltransferase: CVV65_16015, CVV65_16225.
* 10-Formyltetrahydrofolate => 5,10-Methenyltetrahydrofolate. 5,10-Methenyltetrahydrofolate + H2O <=> 10-Formyltetrahydrofolate + H+ (R01655, EC 3.5.4.9). Catalysed by methylenetetrahydrofolate dehydrogenase (NADP+) / methenyltetrahydrofolate cyclohydrolase: CVV65_05120.
* 5,10-Methenyltetrahydrofolate => 5,10-Methylenetetrahydrofolate. 5,10-Methylenetetrahydrofolate + NADP+ <=> 5,10-Methenyltetrahydrofolate + NADPH (R01220, EC 1.5.1.5). Catalysed by methylenetetrahydrofolate dehydrogenase (NADP+) / methenyltetrahydrofolate cyclohydrolase: CVV65_05120.
* 5,10-Methylenetetrahydrofolate => 5-Methyltetrahydrofolate. 5-Methyltetrahydrofolate + NAD+ <=> 5,10-Methylenetetrahydrofolate + NADH + H+ (R07168, EC 1.5.1.54). Catalysed by methylenetetrahydrofolate reductase (NADH): CVV65_04560.
* Acetate => Acetyl-CoA. ATP + Acetate + CoA <=> AMP + Diphosphate + Acetyl-CoA (R00235, EC 6.2.1.1). Catalysed by acetyl-CoA synthetase: CVV65_02875, CVV65_04385, acs (CVV65_04600), acs (CVV65_05350), CVV65_05925, CVV65_07700, CVV65_12335, CVV65_14970.

Name of this pathway: Carbon fixation pathways in prokaryotes - Kyrpidia spormannii
KEGG pathway kyr00720
Class: Metabolism > Energy metabolism
